Pathway: Fatty acid biosynthesis - Cellulophaga lytica HI1
KEGG pathway clh00061
Organism: Cellulophaga lytica HI1 (Prokaryotes > Bacteria > Bacteroidota > Cellulophaga)
Projected from a reference pathway through KEGG orthologs, so not all of it need apply to this organism.
Class: Metabolism > Lipid metabolism

Fatty acid biosynthesis, elongation (module M00083, complete in this genome):
1. Acetyl-[acyl-carrier protein] + Malonyl-[acyl-carrier protein] => Acetoacetyl-[acp]. Acetyl-[acyl-carrier protein] + Malonyl-[acyl-carrier protein] <=> Acetoacetyl-[acp] + CO2 + Acyl-carrier protein (R04355, EC 2.3.1.179). Catalysed by 3-oxoacyl-[acyl-carrier-protein] synthase II: IX49_06155.
2. Acetoacetyl-[acp] <=> (3R)-3-Hydroxybutanoyl-[acyl-carrier protein]. (3R)-3-Hydroxybutanoyl-[acyl-carrier protein] + NADP+ <=> Acetoacetyl-[acp] + NADPH + H+ (R04533, EC 1.1.1.100). Catalysed by 3-oxoacyl-[acyl-carrier protein] reductase: IX49_14930, IX49_04600.
3. (3R)-3-Hydroxybutanoyl-[acyl-carrier protein] <=> But-2-enoyl-[acyl-carrier protein]. (3R)-3-Hydroxybutanoyl-[acyl-carrier protein] <=> But-2-enoyl-[acyl-carrier protein] + H2O (R04428, EC 4.2.1.59). Catalysed by UDP-3-O-[3-hydroxymyristoyl] N-acetylglucosamine deacetylase / 3-hydroxyacyl-[acyl-carrier-protein] dehydratase: IX49_14960.
4. But-2-enoyl-[acyl-carrier protein] <=> Butyryl-[acp]. Butyryl-[acp] + NAD+ <=> But-2-enoyl-[acyl-carrier protein] + NADH + H+ (R04429, EC 1.3.1.9). Catalysed by enoyl-[acyl-carrier protein] reductase I: IX49_16630; enoyl-[acyl-carrier protein] reductase II: IX49_00755. Alternatively: Butyryl-[acp] + NADP+ <=> But-2-enoyl-[acyl-carrier protein] + NADPH + H+ (R04430, EC 1.3.1.10). Catalysed by enoyl-[acyl-carrier protein] reductase I: IX49_16630.
5. Butyryl-[acp] + Malonyl-[acyl-carrier protein] => 3-Oxohexanoyl-[acp]. Butyryl-[acp] + Malonyl-[acyl-carrier protein] <=> 3-Oxohexanoyl-[acp] + CO2 + Acyl-carrier protein (R04952, EC 2.3.1.179). Catalysed by 3-oxoacyl-[acyl-carrier-protein] synthase II: IX49_06155.
6. 3-Oxohexanoyl-[acp] <=> (3R)-3-Hydroxyhexanoyl-[acyl-carrier protein]. (3R)-3-Hydroxyhexanoyl-[acyl-carrier protein] + NADP+ <=> 3-Oxohexanoyl-[acp] + NADPH + H+ (R04953, EC 1.1.1.100). Catalysed by 3-oxoacyl-[acyl-carrier protein] reductase: IX49_14930, IX49_04600.
7. (3R)-3-Hydroxyhexanoyl-[acyl-carrier protein] <=> trans-Hex-2-enoyl-[acp]. (3R)-3-Hydroxyhexanoyl-[acyl-carrier protein] <=> trans-Hex-2-enoyl-[acp] + H2O (R04954, EC 4.2.1.59). Catalysed by UDP-3-O-[3-hydroxymyristoyl] N-acetylglucosamine deacetylase / 3-hydroxyacyl-[acyl-carrier-protein] dehydratase: IX49_14960.
8. trans-Hex-2-enoyl-[acp] <=> Hexanoyl-[acp]. Hexanoyl-[acp] + NAD+ <=> trans-Hex-2-enoyl-[acp] + NADH + H+ (R04955, EC 1.3.1.9). Catalysed by enoyl-[acyl-carrier protein] reductase I: IX49_16630; enoyl-[acyl-carrier protein] reductase II: IX49_00755. Alternatively: Hexanoyl-[acp] + NADP+ <=> trans-Hex-2-enoyl-[acp] + NADPH + H+ (R04956, EC 1.3.1.10). Catalysed by enoyl-[acyl-carrier protein] reductase I: IX49_16630.
9. Hexanoyl-[acp] + Malonyl-[acyl-carrier protein] => 3-Oxooctanoyl-[acp]. Hexanoyl-[acp] + Malonyl-[acyl-carrier protein] <=> 3-Oxooctanoyl-[acp] + CO2 + Acyl-carrier protein (R04957, EC 2.3.1.179). Catalysed by 3-oxoacyl-[acyl-carrier-protein] synthase II: IX49_06155.
10. 3-Oxooctanoyl-[acp] <=> (3R)-3-Hydroxyoctanoyl-[acyl-carrier protein]. (3R)-3-Hydroxyoctanoyl-[acyl-carrier protein] + NADP+ <=> 3-Oxooctanoyl-[acp] + NADPH + H+ (R04536, EC 1.1.1.100). Catalysed by 3-oxoacyl-[acyl-carrier protein] reductase: IX49_14930, IX49_04600.
11. (3R)-3-Hydroxyoctanoyl-[acyl-carrier protein] <=> trans-Oct-2-enoyl-[acp]. (3R)-3-Hydroxyoctanoyl-[acyl-carrier protein] <=> trans-Oct-2-enoyl-[acp] + H2O (R04537, EC 4.2.1.59). Catalysed by UDP-3-O-[3-hydroxymyristoyl] N-acetylglucosamine deacetylase / 3-hydroxyacyl-[acyl-carrier-protein] dehydratase: IX49_14960.
12. trans-Oct-2-enoyl-[acp] <=> Octanoyl-[acp]. Octanoyl-[acp] + NAD+ <=> trans-Oct-2-enoyl-[acp] + NADH + H+ (R04958, EC 1.3.1.9). Catalysed by enoyl-[acyl-carrier protein] reductase I: IX49_16630; enoyl-[acyl-carrier protein] reductase II: IX49_00755. Alternatively: Octanoyl-[acp] + NADP+ <=> trans-Oct-2-enoyl-[acp] + NADPH + H+ (R04959, EC 1.3.1.10). Catalysed by enoyl-[acyl-carrier protein] reductase I: IX49_16630.
13. Octanoyl-[acp] + Malonyl-[acyl-carrier protein] => 3-Oxodecanoyl-[acp]. Octanoyl-[acp] + Malonyl-[acyl-carrier protein] <=> 3-Oxodecanoyl-[acp] + CO2 + Acyl-carrier protein (R04960, EC 2.3.1.179). Catalysed by 3-oxoacyl-[acyl-carrier-protein] synthase II: IX49_06155.
14. 3-Oxodecanoyl-[acp] <=> (3R)-3-Hydroxydecanoyl-[acyl-carrier protein]. (3R)-3-Hydroxydecanoyl-[acyl-carrier protein] + NADP+ <=> 3-Oxodecanoyl-[acp] + NADPH (R04534, EC 1.1.1.100). Catalysed by 3-oxoacyl-[acyl-carrier protein] reductase: IX49_14930, IX49_04600.
15. (3R)-3-Hydroxydecanoyl-[acyl-carrier protein] <=> trans-Dec-2-enoyl-[acp]. (3R)-3-Hydroxydecanoyl-[acyl-carrier protein] <=> trans-Dec-2-enoyl-[acp] + H2O (R04535, EC 4.2.1.59). Catalysed by UDP-3-O-[3-hydroxymyristoyl] N-acetylglucosamine deacetylase / 3-hydroxyacyl-[acyl-carrier-protein] dehydratase: IX49_14960.
16. trans-Dec-2-enoyl-[acp] <=> Decanoyl-[acp]. Decanoyl-[acp] + NAD+ <=> trans-Dec-2-enoyl-[acp] + NADH + H+ (R04961, EC 1.3.1.9). Catalysed by enoyl-[acyl-carrier protein] reductase I: IX49_16630; enoyl-[acyl-carrier protein] reductase II: IX49_00755. Alternatively: Decanoyl-[acp] + NADP+ <=> trans-Dec-2-enoyl-[acp] + NADPH + H+ (R04962, EC 1.3.1.10). Catalysed by enoyl-[acyl-carrier protein] reductase I: IX49_16630.
17. Decanoyl-[acp] + Malonyl-[acyl-carrier protein] => 3-Oxododecanoyl-[acp]. Decanoyl-[acp] + Malonyl-[acyl-carrier protein] <=> 3-Oxododecanoyl-[acp] + CO2 + Acyl-carrier protein (R04963, EC 2.3.1.179). Catalysed by 3-oxoacyl-[acyl-carrier-protein] synthase II: IX49_06155.
18. 3-Oxododecanoyl-[acp] <=> (3R)-3-Hydroxydodecanoyl-[acyl-carrier protein]. (3R)-3-Hydroxydodecanoyl-[acyl-carrier protein] + NADP+ <=> 3-Oxododecanoyl-[acp] + NADPH + H+ (R04964, EC 1.1.1.100). Catalysed by 3-oxoacyl-[acyl-carrier protein] reductase: IX49_14930, IX49_04600.
19. (3R)-3-Hydroxydodecanoyl-[acyl-carrier protein] <=> trans-Dodec-2-enoyl-[acp]. (3R)-3-Hydroxydodecanoyl-[acyl-carrier protein] <=> trans-Dodec-2-enoyl-[acp] + H2O (R04965, EC 4.2.1.59). Catalysed by UDP-3-O-[3-hydroxymyristoyl] N-acetylglucosamine deacetylase / 3-hydroxyacyl-[acyl-carrier-protein] dehydratase: IX49_14960.
20. trans-Dodec-2-enoyl-[acp] <=> Dodecanoyl-[acyl-carrier protein]. Dodecanoyl-[acyl-carrier protein] + NAD+ <=> trans-Dodec-2-enoyl-[acp] + NADH + H+ (R04724, EC 1.3.1.9). Catalysed by enoyl-[acyl-carrier protein] reductase I: IX49_16630; enoyl-[acyl-carrier protein] reductase II: IX49_00755. Alternatively: Dodecanoyl-[acyl-carrier protein] + NADP+ <=> trans-Dodec-2-enoyl-[acp] + NADPH + H+ (R04725, EC 1.3.1.10). Catalysed by enoyl-[acyl-carrier protein] reductase I: IX49_16630.
21. Dodecanoyl-[acyl-carrier protein] + Malonyl-[acyl-carrier protein] => 3-Oxotetradecanoyl-[acp]. Dodecanoyl-[acyl-carrier protein] + Malonyl-[acyl-carrier protein] <=> 3-Oxotetradecanoyl-[acp] + CO2 + Acyl-carrier protein (R04726, EC 2.3.1.179). Catalysed by 3-oxoacyl-[acyl-carrier-protein] synthase II: IX49_06155.
22. 3-Oxotetradecanoyl-[acp] <=> (3R)-3-Hydroxytetradecanoyl-[acyl-carrier protein]. (3R)-3-Hydroxytetradecanoyl-[acyl-carrier protein] + NADP+ <=> 3-Oxotetradecanoyl-[acp] + NADPH + H+ (R04566, EC 1.1.1.100). Catalysed by 3-oxoacyl-[acyl-carrier protein] reductase: IX49_14930, IX49_04600.
23. (3R)-3-Hydroxytetradecanoyl-[acyl-carrier protein] <=> trans-Tetradec-2-enoyl-[acp]. (3R)-3-Hydroxytetradecanoyl-[acyl-carrier protein] <=> trans-Tetradec-2-enoyl-[acp] + H2O (R04568, EC 4.2.1.59). Catalysed by UDP-3-O-[3-hydroxymyristoyl] N-acetylglucosamine deacetylase / 3-hydroxyacyl-[acyl-carrier-protein] dehydratase: IX49_14960.
24. trans-Tetradec-2-enoyl-[acp] <=> Tetradecanoyl-[acp]. Tetradecanoyl-[acp] + NAD+ <=> trans-Tetradec-2-enoyl-[acp] + NADH + H+ (R04966, EC 1.3.1.9). Catalysed by enoyl-[acyl-carrier protein] reductase I: IX49_16630; enoyl-[acyl-carrier protein] reductase II: IX49_00755. Alternatively: Tetradecanoyl-[acp] + NADP+ <=> trans-Tetradec-2-enoyl-[acp] + NADPH + H+ (R04967, EC 1.3.1.10). Catalysed by enoyl-[acyl-carrier protein] reductase I: IX49_16630.
25. Tetradecanoyl-[acp] + Malonyl-[acyl-carrier protein] => 3-Oxohexadecanoyl-[acp]. Tetradecanoyl-[acp] + Malonyl-[acyl-carrier protein] <=> 3-Oxohexadecanoyl-[acp] + CO2 + Acyl-carrier protein (R04968, EC 2.3.1.179). Catalysed by 3-oxoacyl-[acyl-carrier-protein] synthase II: IX49_06155.
26. 3-Oxohexadecanoyl-[acp] <=> (3R)-3-Hydroxypalmitoyl-[acyl-carrier protein]. (3R)-3-Hydroxypalmitoyl-[acyl-carrier protein] + NADP+ <=> 3-Oxohexadecanoyl-[acp] + NADPH + H+ (R04543, EC 1.1.1.100). Catalysed by 3-oxoacyl-[acyl-carrier protein] reductase: IX49_14930, IX49_04600.
27. (3R)-3-Hydroxypalmitoyl-[acyl-carrier protein] <=> trans-Hexadec-2-enoyl-[acp]. (3R)-3-Hydroxypalmitoyl-[acyl-carrier protein] <=> trans-Hexadec-2-enoyl-[acp] + H2O (R04544, EC 4.2.1.59). Catalysed by UDP-3-O-[3-hydroxymyristoyl] N-acetylglucosamine deacetylase / 3-hydroxyacyl-[acyl-carrier-protein] dehydratase: IX49_14960.
28. trans-Hexadec-2-enoyl-[acp] <=> Hexadecanoyl-[acp]. Hexadecanoyl-[acp] + NAD+ <=> trans-Hexadec-2-enoyl-[acp] + NADH + H+ (R04969, EC 1.3.1.9). Catalysed by enoyl-[acyl-carrier protein] reductase I: IX49_16630; enoyl-[acyl-carrier protein] reductase II: IX49_00755. Alternatively: Hexadecanoyl-[acp] + NADP+ <=> trans-Hexadec-2-enoyl-[acp] + NADPH + H+ (R04970, EC 1.3.1.10). Catalysed by enoyl-[acyl-carrier protein] reductase I: IX49_16630.

Fatty acid biosynthesis, initiation (module M00082, complete in this genome):
1. Acetyl-CoA <=> Malonyl-CoA. ATP + Acetyl-CoA + HCO3- <=> ADP + Orthophosphate + Malonyl-CoA (R00742, EC 6.4.1.2). Catalysed by acetyl-CoA carboxylase, biotin carboxylase subunit: IX49_06225; acetyl-CoA carboxylase carboxyl transferase subunit alpha: IX49_11980; acetyl-CoA carboxylase carboxyl transferase subunit beta: IX49_03000; acetyl-CoA carboxylase biotin carboxyl carrier protein: IX49_06230.
2. Malonyl-CoA => Malonyl-[acyl-carrier protein]. Malonyl-CoA + Acyl-carrier protein <=> CoA + Malonyl-[acyl-carrier protein] (R01626, EC 2.3.1.39). Catalysed by [acyl-carrier-protein] S-malonyltransferase: IX49_09415.
3. From the substrate of step 1: Acetyl-CoA => Acetyl-[acyl-carrier protein]. Reaction R01624. No gene is listed for this step.
4. Acetyl-[acyl-carrier protein] + Malonyl-[acyl-carrier protein] => Acetoacetyl-[acp]. Reaction R04355 (IX49_06155), as in step 1 of module M00083.
Alternative to steps 3-4: Acetyl-CoA + Malonyl-[acyl-carrier protein] => Acetoacetyl-[acp]. Acetyl-CoA + Malonyl-[acyl-carrier protein] <=> Acetoacetyl-[acp] + CoA + CO2 (R10707, EC 2.3.1.180). Catalysed by 3-oxoacyl-[acyl-carrier-protein] synthase III: IX49_10345, IX49_06235, IX49_02165.

Further reactions:
Hexadecanoic acid => Palmitoyl-CoA. ATP + Hexadecanoic acid + CoA <=> AMP + Palmitoyl-CoA + Diphosphate (R01280, EC 6.2.1.3). Catalysed by long-chain-fatty-acid---CoA ligase: IX49_12790.
Acyl-[acyl-carrier protein] + Malonyl-[acyl-carrier protein] => 3-Oxoacyl-[acyl-carrier protein]. Acyl-[acyl-carrier protein] + Malonyl-[acyl-carrier protein] <=> 3-Oxoacyl-[acyl-carrier protein] + CO2 + Acyl-carrier protein (R02768, EC 2.3.1.179). Catalysed by 3-oxoacyl-[acyl-carrier-protein] synthase II: IX49_06155.
3-Oxoacyl-[acyl-carrier protein] <=> (3R)-3-Hydroxyacyl-[acyl-carrier protein]. (3R)-3-Hydroxyacyl-[acyl-carrier protein] + NADP+ <=> 3-Oxoacyl-[acyl-carrier protein] + NADPH + H+ (R02767, EC 1.1.1.100). Catalysed by 3-oxoacyl-[acyl-carrier protein] reductase: IX49_14930, IX49_04600.
(3R)-3-Hydroxyacyl-[acyl-carrier protein] <=> trans-2,3-Dehydroacyl-[acyl-carrier protein]. (3R)-3-Hydroxyacyl-[acyl-carrier protein] <=> trans-2,3-Dehydroacyl-[acyl-carrier protein] + H2O (R10208, EC 4.2.1.59). Catalysed by UDP-3-O-[3-hydroxymyristoyl] N-acetylglucosamine deacetylase / 3-hydroxyacyl-[acyl-carrier-protein] dehydratase: IX49_14960.
trans-2,3-Dehydroacyl-[acyl-carrier protein] <=> Acyl-[acyl-carrier protein]. Acyl-[acyl-carrier protein] + NAD+ <=> trans-2,3-Dehydroacyl-[acyl-carrier protein] + NADH + H+ (R01403, EC 1.3.1.9). Catalysed by enoyl-[acyl-carrier protein] reductase I: IX49_16630; enoyl-[acyl-carrier protein] reductase II: IX49_00755.
trans-2,3-Dehydroacyl-[acyl-carrier protein] <=> Acyl-[acyl-carrier protein]. Acyl-[acyl-carrier protein] + NADP+ <=> trans-2,3-Dehydroacyl-[acyl-carrier protein] + NADPH + H+ (R01404, EC 1.3.1.10). Catalysed by enoyl-[acyl-carrier protein] reductase I: IX49_16630.
Hexadecanoyl-[acp] + Malonyl-[acyl-carrier protein] => 3-Oxostearoyl-[acp]. Hexadecanoyl-[acp] + Malonyl-[acyl-carrier protein] <=> 3-Oxostearoyl-[acp] + Acyl-carrier protein + CO2 (R07762, EC 2.3.1.179). Catalysed by 3-oxoacyl-[acyl-carrier-protein] synthase II: IX49_06155.
3-Oxostearoyl-[acp] <=> (3R)-3-Hydroxyoctadecanoyl-[acyl-carrier protein]. 3-Oxostearoyl-[acp] + NADPH + H+ <=> (3R)-3-Hydroxyoctadecanoyl-[acyl-carrier protein] + NADP+ (R07763, EC 1.1.1.100). Catalysed by 3-oxoacyl-[acyl-carrier protein] reductase: IX49_14930, IX49_04600.
(2E)-Octadecenoyl-[acp] <=> Octadecanoyl-[acyl-carrier protein]. (2E)-Octadecenoyl-[acp] + NADH + H+ <=> Octadecanoyl-[acyl-carrier protein] + NAD+ (R07765, EC 1.3.1.9). Catalysed by enoyl-[acyl-carrier protein] reductase I: IX49_16630; enoyl-[acyl-carrier protein] reductase II: IX49_00755.
Octadecanoyl-[acyl-carrier protein] => Oleoyl-[acyl-carrier protein]. Octadecanoyl-[acyl-carrier protein] + 2 Reduced ferredoxin + Oxygen + 2 H+ <=> Oleoyl-[acyl-carrier protein] + 2 Oxidized ferredoxin + 2 H2O (R03370, EC 1.14.19.2). Catalysed by acyl-[acyl-carrier protein] desaturase: IX49_05535.
Hexadecanoyl-[acp] => Hexadecenoyl-[acyl-carrier protein]. Hexadecanoyl-[acp] + 2 Reduced ferredoxin + Oxygen + 2 H+ <=> Hexadecenoyl-[acyl-carrier protein] + 2 Oxidized ferredoxin + 2 H2O (R08161, EC 1.14.19.2). Catalysed by acyl-[acyl-carrier protein] desaturase: IX49_05535.
Long-chain fatty acid => Long-chain acyl-CoA. ATP + Long-chain fatty acid + CoA <=> AMP + Diphosphate + Long-chain acyl-CoA (R00390, EC 6.2.1.3). Catalysed by long-chain-fatty-acid---CoA ligase: IX49_12790.

Other genes on the map:
IX49_06150: acyl carrier protein [K02078]

Modules complete in this genome:
beta-Oxidation, acyl-CoA synthesis (M00086)
Fatty acid biosynthesis, initiation (M00082)
Fatty acid biosynthesis, elongation (M00083)
